Organism: Acetobacter vaccinii. Proteins placed by automatic annotation (unreviewed entries).

Sub-pathway: L-valine from pyruvate
Step 1 of 4: acetolactate synthase (EC 2.2.1.6). Genes: ilvN (FLP30_08265, A0A5C1YQ98), ilvB (FLP30_08260, A0A5C1YRZ8)
  2 pyruvate + H(+) = (2S)-2-acetolactate + CO2 [RHEA:25249]
Step 2 of 4: ketol-acid reductoisomerase (NADP(+)) (EC 1.1.1.86); ketol-acid reductoisomerase [NAD(P)(+)] (EC 1.1.1.383). Genes: ilvC (FLP30_08270, A0A5C1YUF1)
  (2R)-2,3-dihydroxy-3-methylbutanoate + NADP(+) = (2S)-2-acetolactate + NADPH + H(+) [RHEA:22068]
  (2R,3R)-2,3-dihydroxy-3-methylpentanoate + NADP(+) = (S)-2-ethyl-2-hydroxy-3-oxobutanoate + NADPH + H(+) [RHEA:13493]
Step 3 of 4: dihydroxy-acid dehydratase (EC 4.2.1.9). Genes: ilvD (FLP30_05615, A0A5C1YLT2)
  (2R)-2,3-dihydroxy-3-methylbutanoate = 3-methyl-2-oxobutanoate + H2O [RHEA:24809]
  (2R,3R)-2,3-dihydroxy-3-methylpentanoate = (S)-3-methyl-2-oxopentanoate + H2O [RHEA:27694]
Step 4 of 4: branched-chain-amino-acid transaminase (EC 2.6.1.42). Genes: FLP30_06025 (A0A5C1YP82)
  L-isoleucine + 2-oxoglutarate = (S)-3-methyl-2-oxopentanoate + L-glutamate [RHEA:24801]
  L-valine + 2-oxoglutarate = 3-methyl-2-oxobutanoate + L-glutamate [RHEA:24813]
  L-leucine + 2-oxoglutarate = 4-methyl-2-oxopentanoate + L-glutamate [RHEA:18321]

Pathway: L-valine biosynthesis (amino-acid biosynthesis) in Acetobacter vaccinii.
